Pathway: Cobalamin transport and metabolism - Pyrococcus woesei
KEGG pathway pwe04980
Organism: Pyrococcus woesei (Prokaryotes > Archaea > Methanobacteriota > Pyrococcus)
Derived from the reference map by orthology, which does not show that the pathway is active here.
Only part of this genome's gene assignments is listed here.
Class: Organismal Systems > Digestive system

## Interactions and regulation (reference wiring, genes placed by orthology)
- Cobamide coenzyme binds meaB.

## Genes
- meaB (ACMFNG_02340): GTPase [K07588; EC 3.6.5.-]
